Organism: Secale cereale
Source: MapMan bin assignment (PLAZA 5.0)

Genes assigned to this bin (2):
- GWHGASIY004570
- GWHGASIY037253

MapMan bin: DNA damage response > base excision repair (BER) > flap structure-specific endonuclease (FEN1)
Identifier: 14.5.8
Parent bin: DNA damage response > base excision repair (BER)
